L-histidine biosynthesis in Xylophilus rhododendri

Class: Amino-acid biosynthesis. Proteins placed by automatic annotation (unreviewed entries).

Sub-pathway: L-histidine from 5-phospho-alpha-D-ribose 1-diphosphate
Step 1 of 9: ATP phosphoribosyltransferase (EC 2.4.2.17). Genes: hisG (GT347_09465, A0A857J5U2)
  1-(5-phospho-beta-D-ribosyl)-ATP + diphosphate = 5-phospho-alpha-D-ribose 1-diphosphate + ATP [RHEA:18473]
Step 2 of 9: phosphoribosyl-ATP diphosphatase (EC 3.6.1.31). Genes: hisE (GT347_09420, A0A857J515)
  1-(5-phospho-beta-D-ribosyl)-ATP + H2O = 1-(5-phospho-beta-D-ribosyl)-5'-AMP + diphosphate + H(+) [RHEA:22828]
Step 3 of 9: phosphoribosyl-AMP cyclohydrolase (EC 3.5.4.19); phosphoribosyl-ATP diphosphatase (EC 3.6.1.31). Genes: hisI (GT347_09425, A0A857J2N2)
  1-(5-phospho-beta-D-ribosyl)-5'-AMP + H2O = 1-(5-phospho-beta-D-ribosyl)-5-[(5-phospho-beta-D-ribosylamino)methylideneamino]imidazole-4-carboxamide [RHEA:20049]
  1-(5-phospho-beta-D-ribosyl)-ATP + H2O = 1-(5-phospho-beta-D-ribosyl)-5'-AMP + diphosphate + H(+) [RHEA:22828]
Step 4 of 9: 1-(5-phosphoribosyl)-5-[(5-phosphoribosylamino)methylideneamino]imidazole-4-carboxamide isomerase (EC 5.3.1.16). Genes: hisA (GT347_09440, A0A857J4Q3)
  1-(5-phospho-beta-D-ribosyl)-5-[(5-phospho-beta-D-ribosylamino)methylideneamino]imidazole-4-carboxamide = 5-[(5-phospho-1-deoxy-D-ribulos-1-ylimino)methylamino]-1-(5-phospho-beta-D-ribosyl)imidazole-4-carboxamide [RHEA:15469]
Step 5 of 9: imidazole glycerol-phosphate synthase (EC 4.3.2.10). Genes: hisF (GT347_09430, A0A857J596)
  5-[(5-phospho-1-deoxy-D-ribulos-1-ylimino)methylamino]-1-(5-phospho-beta-D-ribosyl)imidazole-4-carboxamide + L-glutamine = D-erythro-1-(imidazol-4-yl)glycerol 3-phosphate + 5-amino-1-(5-phospho-beta-D-ribosyl)imidazole-4-carboxamide + L-glutamate + H(+) [RHEA:24793]
Step 5 of 9: imidazole glycerol-phosphate synthase (EC 4.3.2.10); glutaminase (EC 3.5.1.2). Genes: hisH (GT347_09445, A0A857J2N9)
  5-[(5-phospho-1-deoxy-D-ribulos-1-ylimino)methylamino]-1-(5-phospho-beta-D-ribosyl)imidazole-4-carboxamide + L-glutamine = D-erythro-1-(imidazol-4-yl)glycerol 3-phosphate + 5-amino-1-(5-phospho-beta-D-ribosyl)imidazole-4-carboxamide + L-glutamate + H(+) [RHEA:24793]
  L-glutamine + H2O = L-glutamate + NH4(+) [RHEA:15889]
Step 6 of 9: imidazoleglycerol-phosphate dehydratase (EC 4.2.1.19). Genes: hisB (GT347_09450, A0A857J5T1)
  D-erythro-1-(imidazol-4-yl)glycerol 3-phosphate = 3-(imidazol-4-yl)-2-oxopropyl phosphate + H2O [RHEA:11040]
Step 7 of 9: histidinol-phosphate transaminase (EC 2.6.1.9). Genes: hisC (GT347_09455, A0A857J346)
  L-histidinol phosphate + 2-oxoglutarate = 3-(imidazol-4-yl)-2-oxopropyl phosphate + L-glutamate [RHEA:23744]
Step 9 of 9: histidinol dehydrogenase (EC 1.1.1.23). Genes: hisD (GT347_09460, A0A857J3F3)
  L-histidinol + 2 NAD(+) + H2O = L-histidine + 2 NADH + 3 H(+) [RHEA:20641]

Not placed at a step:
Other members. Genes: hisZ (GT347_24005, A0A857JDE1)
